A KEGG organism pathway
Organism: Herbaspirillum rubrisubalbicans (Prokaryotes > Bacteria > Betaproteobacteria > Herbaspirillum)
Derived from the reference map by orthology, which does not show that the pathway is active here.

Reactions
- L-Selenocysteine => L-Alanine + Hydrogen selenide. L-Selenocysteine + Reduced acceptor <=> Hydrogen selenide + L-Alanine + Acceptor (R03599, EC 4.4.1.16). Catalysed by cysteine desulfurase / selenocysteine lyase: csdB (Hrubri_2342).
- Hydrogen selenide => Selenophosphoric acid. ATP + Hydrogen selenide + H2O <=> AMP + Selenophosphoric acid + Orthophosphate (R03595, EC 2.7.9.3). Catalysed by selenide, water dikinase: selD (Hrubri_3174).
- Selenate => Adenylyl selenate. ATP + Selenate <=> Diphosphate + Adenylyl selenate (R04929, EC 2.7.7.4). Catalysed by sulfate adenylyltransferase subunit 1: cysN (Hrubri_3122); sulfate adenylyltransferase subunit 2: cysD (Hrubri_3121).
- L-Selenocystathionine => Selenohomocysteine. L-Selenocystathionine + H2O <=> Selenohomocysteine + Ammonia + Pyruvate (R04941, EC 4.4.1.13). Catalysed by cysteine-S-conjugate beta-lyase: metC (Hrubri_3015).
- Selenohomocysteine => L-Selenomethionine. Selenohomocysteine + 5-Methyltetrahydropteroyltri-L-glutamate <=> L-Selenomethionine + Tetrahydropteroyltri-L-glutamate (R09365, EC 2.1.1.13, 2.1.1.14). Catalysed by 5-methyltetrahydrofolate--homocysteine methyltransferase: metH (Hrubri_4277); 5-methyltetrahydropteroyltriglutamate--homocysteine methyltransferase: Hrubri_4507.
- L-Selenomethionine => Selenomethionyl-tRNA(Met). ATP + L-Selenomethionine + tRNA(Met) <=> AMP + Diphosphate + Selenomethionyl-tRNA(Met) (R04773, EC 6.1.1.10). Catalysed by methionyl-tRNA synthetase: metG (Hrubri_3099).
- Selenite => Hydrogen selenide. Hydrogen selenide + 3 NADP+ + 3 H2O <=> Selenite + 3 NADPH + 5 H+ (R03596, EC 1.8.1.9). Catalysed by thioredoxin reductase (NADPH): trxB (Hrubri_1512), trxB (Hrubri_1785).
- Methylselenic acid => Methaneselenol. 2 NADPH + 2 H+ + Methylselenic acid <=> 2 NADP+ + 2 H2O + Methaneselenol (R09372, EC 1.8.1.9). Catalysed by thioredoxin reductase (NADPH): trxB.

This pathway is Selenocompound metabolism - Herbaspirillum rubrisubalbicans.
KEGG pathway hrb00450
Class: Metabolism > Metabolism of other amino acids
